Subunit: DDX41
Organism: Homo sapiens

Predicted complexes listed under this subunit:
CWC25, DDX41 [hu.MAP3]
DDX41, ANKRD50 [hu.MAP2]
PITRM1, CLVS2, DDX41 [hu.MAP]
ARL6IP4, CWC25, DDX41 [hu.MAP3]
ARL6IP4, USP42, CWC25, DDX41 [hu.MAP3]
PITRM1, CLVS2, DDX41, ANKRD50 [hu.MAP2]
ACSBG1, CIMAP1A, DONSON, DDX41, ANKRD50 [hu.MAP3]